# Cell cycle organisation > DNA replication > maturation > DNA ligase (LIG1)

Organism: Capsicum annuum
Source: MapMan bin assignment (PLAZA 5.0)

Genes assigned to this bin (1):
- CAN.G546.43

Identifier: 13.2.4.3
Parent bin: Cell cycle organisation > DNA replication > maturation
